Organism: Camphora micrantha. Proteins placed by automatic annotation (unreviewed entries).

Sub-pathway: UDP-alpha-D-xylose from UDP-alpha-D-glucuronate
Step 1 of 1: UDP-glucuronate decarboxylase (EC 4.1.1.35). Genes: CKAN_00524800 (A0A443NE14)
  UDP-alpha-D-glucuronate + H(+) = UDP-alpha-D-xylose + CO2 [RHEA:23916]

Not placed at a step:
Other members. Genes: CKAN_00495000 (A0A3S3MB36), CKAN_02461500 (A0A443PWW0)

Pathway: UDP-alpha-D-xylose biosynthesis (nucleotide-sugar biosynthesis) in Camphora micrantha.
